beta-Lactam resistance - Lederbergia lenta
KEGG pathway blen01501
Organism: Lederbergia lenta (Prokaryotes > Bacteria > Bacilli > Lederbergia)
Projected from a reference pathway through KEGG orthologs, so not all of it need apply to this organism.
Class: Human Diseases > Drug resistance: antimicrobial

The beta-lactam antibiotics are the most widely used group of antibiotics, which exert their effect by interfering with the structural crosslinking of peptidoglycans in bacterial cell walls. Over the past decades, a rapid increase in the number of beta-lactam-resistant clinical isolates is observed. Bacterial resistance to beta-lactam antibiotics can be achieved by any of the following strategies: producing inactivating enzymes called beta-lactamases, altering the beta-lactam targets of penicillin-binding proteins (PBPs), reducing transport of beta-lactams into the periplasmic space via changes in porins, and using the mechanisms for exclusion of beta-lactams by way of efflux pumps. Resistance may result from intrinsic properties of organisms, through gene mutations, and through plasmid- and transposon-specified genes.

Interactions and regulation (reference wiring, genes placed by orthology):
penP inhibits beta-Lactam antibiotics.
beta-Lactam antibiotics inhibits ponA_1, pdpF, ponA_2, swrC_2 and bmrA.

Genes:
pdpF (NCTC4824_01350): penicillin-binding protein 1B [K03693]
ponA_1 (NCTC4824_01976): penicillin-binding protein 1A [K05366; EC 2.4.99.28, 3.4.16.4]
ponA_2 (NCTC4824_03058): penicillin-binding protein 2A [K12555; EC 2.4.99.28, 3.4.16.4]
penP (NCTC4824_00570): beta-lactamase class A [K17836; EC 3.5.2.6]
bmrA (NCTC4824_01000): ATP-binding cassette, subfamily B, bacterial AbcA/BmrA [K18104; EC 7.6.2.2]
swrC_2 (NCTC4824_02860): multidrug efflux pump [K18138]
